Protoheme biosynthesis in Streptomyces smaragdinus

Class: Porphyrin-containing compound metabolism. Proteins placed by automatic annotation (unreviewed entries).

Member: coproporphyrinogen III oxidase (coproporphyrin-forming) (EC 1.3.3.15). Genes: hemY (SRB5_57510, A0A7K0CQ01)
  coproporphyrinogen III + 3 O2 = coproporphyrin III + 3 H2O2 [RHEA:43436]
Member: coproporphyrin ferrochelatase (EC 4.99.1.9). Genes: hemH (SRB5_30570, A0A7K0CHI0)
  Fe-coproporphyrin III + 2 H(+) = coproporphyrin III + Fe(2+) [RHEA:49572]
